L-tryptophan biosynthesis in Brumicola pallidula DSM 14239 = ACAM 615

Class: Amino-acid biosynthesis. Proteins placed by automatic annotation (unreviewed entries).

Sub-pathway: L-tryptophan from chorismate
Step 1 of 5: anthranilate synthase (EC 4.1.3.27). Genes: trpE (GPAL_1824, K6YXH7)
  chorismate + L-glutamine = anthranilate + pyruvate + L-glutamate + H(+) [RHEA:21732]
Step 2 of 5: anthranilate phosphoribosyltransferase (EC 2.4.2.18). Genes: trpD (GPAL_1826, K6ZIG8)
  N-(5-phospho-beta-D-ribosyl)anthranilate + diphosphate = 5-phospho-alpha-D-ribose 1-diphosphate + anthranilate [RHEA:11768]
Step 4 of 5: indole-3-glycerol-phosphate synthase (EC 4.1.1.48); phosphoribosylanthranilate isomerase (EC 5.3.1.24). Genes: trpC (GPAL_1827, K6Y7D4)
  1-(2-carboxyphenylamino)-1-deoxy-D-ribulose 5-phosphate + H(+) = (1S,2R)-1-C-(indol-3-yl)glycerol 3-phosphate + CO2 + H2O [RHEA:23476]
  N-(5-phospho-beta-D-ribosyl)anthranilate = 1-(2-carboxyphenylamino)-1-deoxy-D-ribulose 5-phosphate [RHEA:21540]
Step 5 of 5: tryptophan synthase (EC 4.2.1.20). Genes: trpA (GPAL_1829, K6YXI4), trpB (GPAL_1828, K6ZZH0)
  (1S,2R)-1-C-(indol-3-yl)glycerol 3-phosphate + L-serine = D-glyceraldehyde 3-phosphate + L-tryptophan + H2O [RHEA:10532]
